Pathway: Bacterial chemotaxis - Natrinema longum
KEGG pathway hlo02030
Organism: Natrinema longum (Prokaryotes > Archaea > Methanobacteriota > Natrinema)
Derived from the reference map by orthology, which does not show that the pathway is active here.
Class: Cellular Processes > Cell motility

[Interactions and regulation (reference wiring, genes placed by orthology)]
* J0X27_11515 [cheA]/J0X27_15350 [cheA] activates J0X27_11510 [cheY]/J0X27_15360 [cheY] and cheB by phosphorylation.
* cheB activates and inhibits J0X27_06505 [mcp] group (J0X27_06505 [mcp], J0X27_07010 [mcp], J0X27_10270 [mcp], J0X27_11500 [mcp], J0X27_13615 [mcp]) by demethylation.
* J0X27_06505 [mcp] group activates the complex of J0X27_11505 [cheW]/J0X27_15365 [cheW]/J0X27_15370 [cheW] + J0X27_11515 [cheA]/J0X27_15350 [cheA].
* J0X27_11510 [cheY]/J0X27_15360 [cheY] dissociates from J0X27_11520 [cheC]/J0X27_15340 [cheC]/J0X27_15345 [cheC].
* J0X27_11520 [cheC]/J0X27_15340 [cheC]/J0X27_15345 [cheC] binds J0X27_11525 [cheD]/J0X27_15335 [cheD].
* J0X27_11525 [cheD]/J0X27_15335 [cheD] activates J0X27_06505 [mcp] group.
* J0X27_15330 [cheR] activates and inhibits J0X27_06505 [mcp] group by methylation.

[Genes]
* J0X27_06505: HAMP domain-containing protein [K03406]
* J0X27_07010: HAMP domain-containing protein [K03406]
* J0X27_10270: HAMP domain-containing protein [K03406]
* J0X27_11500: HAMP domain-containing protein [K03406]
* J0X27_13615: chemotaxis protein [K03406]
* J0X27_11515: Hpt domain-containing protein [K03407; EC 2.7.13.3]
* J0X27_15350: Hpt domain-containing protein [K03407; EC 2.7.13.3]
* J0X27_11505: chemotaxis protein CheW [K03408]
* J0X27_15365: chemotaxis protein CheW [K03408]
* J0X27_15370: chemotaxis protein CheW [K03408]
* J0X27_11510: response regulator [K03413]
* J0X27_15360: response regulator [K03413]
* J0X27_11520: chemotaxis protein CheC [K03410]
* J0X27_15340: chemotaxis protein CheC [K03410]
* J0X27_15345: chemotaxis protein CheC [K03410]
* cheB (J0X27_15355): chemotaxis-specific protein-glutamate methyltransferase CheB [K03412; EC 3.1.1.61, 3.5.1.44]
* J0X27_11525: chemotaxis protein CheD [K03411; EC 3.5.1.44]
* J0X27_15335: chemotaxis protein CheD [K03411; EC 3.5.1.44]
* J0X27_15330: protein-glutamate O-methyltransferase CheR [K00575; EC 2.1.1.80]
